rRNA processing

Organism: Bos taurus
Source: Reactome R-BTA-72312; GO: rRNA processing (GO:0006364)

Inferred computationally, by protein orthology, from the curated human pathway; names of forms and residue numbers follow that pathway's proteins.

Parent pathway: Metabolism of RNA
Child pathways:
- rRNA processing in the nucleus and cytosol

Evidence (PubMed): 25590339, 21956940, 11862453, 25346433, 24490730, 20174677, 19917616, 15193314

Genes (sub-pathways included) (191): A0A3Q1LJM7, A0A3Q1LQD0, A0A3Q1LST0, A0A3Q1M022, A0A3Q1MBL4, A0A3Q1MGH0, A0A3Q1MY06, A0A3Q1NDD7, A0A452DJL1, BMS1, BOP1, BUD23, BYSL, C1D, CSNK1D, CSNK1E, DCAF13, DDX21, DDX47, DDX49, DDX52, DHX37, DIS3, E1B871, E1BEQ3, E1BEW6, E1BG46, E1BGR7, E1BK83, EBNA1BP2, EMG1, ERI1, EXOSC1, EXOSC10, EXOSC2, EXOSC3, EXOSC4, EXOSC5, EXOSC6, EXOSC8, EXOSC9, F1MG09, F1MJH2, F1MQJ8, F1MR01, F1N0W3, FBL, FCF1, FTSJ3, G3N0K3, G3N267, G3N288, G3N3W9, G3X7T9, HEATR1, IMP4, ISG20L2, KRR1, LAS1L, LOC101903301, LOC101906221, LOC132344467, LTV1, MPHOSPH10, MPHOSPH6, MTREX, NIP7, NOB1, NOC4L, NOL11, NOL6, NOL9, NOP14, NOP56, NOP58, NUCLEOLIN, PDCD11, PELP1, PES1, PNO1, PWP2, RCL1, RIOK1, RIOK2, RIOK3, RPL10, RPL10A, RPL10L, RPL11, RPL12, RPL13, RPL13A, RPL14, RPL15, RPL18, RPL18A, RPL19, RPL21, RPL22L1, RPL23, RPL23A, RPL24, RPL26, RPL26L1, RPL27, RPL27A, RPL28, RPL29, RPL3, RPL30, RPL32, RPL34, RPL35, RPL35A, RPL36, RPL36A, RPL37, RPL37A, RPL38, RPL39, RPL3L, RPL4, RPL5, RPL6, RPL7, RPL8, RPL9, RPLP0, RPLP1, RPLP2, RPP14, RPP21, RPP30, RPP38, RPP40, RPS10, RPS11, RPS12, RPS13, RPS15, RPS15A, RPS16, RPS17, RPS18, RPS19, RPS20, RPS21, RPS23, RPS24, RPS25, RPS26, RPS27, RPS27L, RPS28, RPS29, RPS3, RPS3A, RPS4X, RPS4Y1, RPS5, RPS6, RPS7, RPS8, RPS9, RPSA, RRP36, RRP7, RRP9, SENP3, SNU13, TEX10, TSR1, UBA52, UBB, UTP11, UTP14A, UTP15, UTP18, UTP20, UTP25, UTP3, UTP4, UTP6, WDR12, WDR18, WDR3, WDR36, WDR43, WDR46, WDR75, XRN2